UMP biosynthesis via salvage pathway in Dyadobacter jiangsuensis

Class: Pyrimidine metabolism. Proteins placed by automatic annotation (unreviewed entries).

Other members. Genes: CLV60_102605 (A0A2P8GFW5)
